Phosphonate and phosphinate metabolism - Pluralibacter gergoviae
KEGG pathway pge00440
Organism: Pluralibacter gergoviae (Prokaryotes > Bacteria > Enterobacteria > Pluralibacter)
Projected from a reference pathway through KEGG orthologs, so not all of it need apply to this organism.
Class: Metabolism > Metabolism of other amino acids

Natural products containing carbon-phosphorous bonds, so-called C-P compounds, are derivatives of phosphonate and phosphinate with substitution of alkyl group for hydrogen of phosphorus-hydrogen bonds. C-P compounds have been found in many organisms, but only protists and bacteria, mostly Actinobacteria, have biosynthetic capacity. A common reaction in the biosynthetic pathway is C-P bond forming reaction from phosphoenolpyruvate (PEP) to phosphonopyruvate (PnPy) catalyzed by PEP phosphomutase. 2-Aminoethylphosphonate (AEP) is the most abundant C-P compound in the natural world. AEP derivatives include phosphonoprotein, phosphonoglycan, and phosphonolipid. Other known C-P compounds are bioactive substances used in medicine (antibiotics) and agriculture (herbicide) such as fosfomycin, FR-33289, rhizocticin, and bialaphos.

Reactions
- Phosphonoacetaldehyde => Acetaldehyde. Phosphonoacetaldehyde + H2O <=> Acetaldehyde + Orthophosphate (R00747, EC 3.11.1.1). Catalysed by phosphonoacetaldehyde hydrolase: LG71_04015.
- 2-Aminoethylphosphonate => Phosphonoacetaldehyde. 2-Aminoethylphosphonate + Pyruvate <=> Phosphonoacetaldehyde + L-Alanine (R04152, EC 2.6.1.37). Catalysed by 2-aminoethylphosphonate-pyruvate transaminase: LG71_04010.
